# Acarbose and validamycin biosynthesis - Pseudodesulfovibrio indicus
KEGG pathway dej00525
Organism: Pseudodesulfovibrio indicus (Prokaryotes > Bacteria > Thermodesulfobacteriota > Pseudodesulfovibrio)
The steps and any description are KEGG's general ones. This genome's genes are matched to them by orthology.
Only part of this genome's gene assignments is listed here.
Class: Metabolism > Biosynthesis of other secondary metabolites

Reactions
* D-Glucose 1-phosphate => dTDP-glucose. dTTP + D-Glucose 1-phosphate <=> Diphosphate + dTDP-glucose (R02328, EC 2.7.7.24). Catalysed by glucose-1-phosphate thymidylyltransferase: AWY79_10650.
* dTDP-glucose => dTDP-4-oxo-6-deoxy-D-glucose. dTDP-glucose <=> dTDP-4-oxo-6-deoxy-D-glucose + H2O (R06513, EC 4.2.1.46). Catalysed by dTDP-glucose 4,6-dehydratase: AWY79_10850.
